Phospholipid biosynthesis I

Organism: Triticum turgidum
Source: Plant Reactome R-TTU-1119402; GO: phospholipid biosynthetic process (GO:0008654)

Inferred computationally, by protein orthology, from the curated rice pathway; names of forms and residue numbers follow that pathway's proteins.

Part of: Fatty acid and lipid metabolism

Steps, following the curated links (steps without a link are placed after those that make their inputs):

(1) G3P from DHAP
Inputs: DHAP + H+ + NAD(P)H
Outputs: G3P + NAD(P)+
Takes place in: cytosol
Where:
  DHAP = glycerone phosphate(2-)
  G3P = sn-glycerol 3-phosphate(2-)

(2) Synthesis of 1-acyl-sn-glycerol-3-phosphate
Inputs: G3P + acyl-CoA
Outputs: 1-acyl LPA + CoA-SH
Takes place in: cytosol
Catalysed by: Homologues of Glycerol-3-phosphate-O-acyltransferase [endoplasmic reticulum membrane], glycerol-3-phosphate O-acyltransferase activity (EC 2.3.1.15)
Where:
  1-acyl LPA = 1-acyl-sn-glycerol 3-phosphate
  CoA-SH = coenzyme A(4-)
  Homologues of Glycerol-3-phosphate-O-acyltransferase = any of TRITD2Av1G085490, TRITD2Bv1G091010

(3) Synthesis of phosphatidic acid
Inputs: 1-acyl LPA + acyl-CoA
Outputs: PA + CoA-SH
Takes place in: cytosol
Catalysed by: Homologues of 1-acylglycerol-3-phosphate acyltransferase [endoplasmic reticulum membrane], 1-acylglycerol-3-phosphate O-acyltransferase activity (EC 2.3.1.51)
Where:
  PA = phosphatidate(2-)
  Homologues of 1-acylglycerol-3-phosphate acyltransferase = any of TRITD5Av1G057910, TRITD5Bv1G051590
Followed by: step 4

(4) CDP-DAG synthesis
Inputs: CTP [cytosol] + PA [cytosol]
Outputs: CDP-DAG [endoplasmic reticulum membrane] + PPi [cytosol]
Catalysed by: Phosphatidate cytidylyltransferase [endoplasmic reticulum membrane], phosphatidate cytidylyltransferase activity (EC 2.7.7.41)
Where:
  CDP-DAG = CDP-diacylglycerol(2-)
  Phosphatidate cytidylyltransferase = any of Homologues of phosphatidate cytidylyltransferase, TRITD5Av1G114350
  Homologues of phosphatidate cytidylyltransferase = any of TRITD3Av1G191050, TRITD1Av1G004050, TRITD3Bv1G173600
Followed by: step 5
Leads on, in another pathway, to: CDP-diacylglycerol+glycerol-3-phosphate-->phosphatidylglycerol phosphate+CMP (in Cardiolipin biosynthesis)

(5) Synthesis of phosphatidylserine
Inputs: L-Ser [cytosol] + CDP-DAG [endoplasmic reticulum membrane]
Outputs: CMP [cytosol] + PS [endoplasmic reticulum membrane]
Catalysed by: Homologues of CDP-DAG-serine O-phosphatidyltransferase [endoplasmic reticulum membrane], CDP-diacylglycerol-serine O-phosphatidyltransferase activity (EC 2.7.8.8)
Where:
  L-Ser = L-serine zwitterion
  CMP = cytidine 5'-monophosphate(2-)
  PS = 3-sn-phosphatidyl-L-serine
  Homologues of CDP-DAG-serine O-phosphatidyltransferase = any of TRITD1Av1G216260, TRITD1Bv1G206070

(6) Decarboxylation of phosphatidylserine
Inputs: PS [mitochondrial inner membrane]
Outputs: PE [mitochondrial inner membrane] + CO2 [mitochondrial matrix]
Catalysed by: Phosphatidylserine decarboxylase [mitochondrial inner membrane], phosphatidylserine decarboxylase activity (EC 4.1.1.65)
Where:
  PE = phosphatidylethanolamine zwitterion
  Phosphatidylserine decarboxylase = any of Homologues of Phosphatidylserine decarboxylase
  Homologues of Phosphatidylserine decarboxylase = any of TRITD4Bv1G202200, TRITD5Av1G253520

(7) Synthesis of 1-acyl-sn-glycerol-3-phosphate
Inputs: acyl-CoA [chloroplast stroma] + G3P [chloroplast stroma]
Outputs: 1-acyl-sn-glycerol-3-phosphate [chloroplast envelope] + CoA-SH [chloroplast stroma]
Catalysed by: Homologues of Glycerol-3-phosphate-O-acyltransferase [chloroplast stroma], glycerol-3-phosphate O-acyltransferase activity (EC 2.3.1.15)

(8) Synthesis of phosphatidic acid
Inputs: 1-acyl-sn-glycerol-3-phosphate [chloroplast envelope] + acyl-CoA [chloroplast stroma]
Outputs: PA [chloroplast envelope] + CoA-SH [chloroplast stroma]
Catalysed by: 1-acylglycerol-3-phosphate O-acyltransferase [chloroplast envelope], 1-acylglycerol-3-phosphate O-acyltransferase activity (EC 2.3.1.51)
Where:
  1-acylglycerol-3-phosphate O-acyltransferase = any of Homologues of 1-acylglycerol-3-phosphate acyltransferase, TRITD1Av1G190410

(9) DHAP from G3P
Inputs: G3P + NAD(P)+
Outputs: DHAP + H+ + NAD(P)H
Takes place in: cytosol
Catalysed by: Homologues of Glycerol-3-phosphate dehydrogenase, glycerol-3-phosphate dehydrogenase [NAD(P)+] activity (EC 1.1.1.94)
Where:
  Homologues of Glycerol-3-phosphate dehydrogenase = any of TRITD3Av1G281820, TRITD3Bv1G277280

Members (21): TRITD1Av1G004050, TRITD1Av1G110230, TRITD1Av1G128090, TRITD1Av1G190410, TRITD1Av1G216260, TRITD1Bv1G108420, TRITD1Bv1G123490, TRITD1Bv1G206070, TRITD2Av1G085490, TRITD2Bv1G091010, TRITD3Av1G191050, TRITD3Av1G274570, TRITD3Av1G281820, TRITD3Bv1G173600, TRITD3Bv1G270160, TRITD3Bv1G277280, TRITD4Bv1G202200, TRITD5Av1G057910, TRITD5Av1G114350, TRITD5Av1G253520, TRITD5Bv1G051590